Organism: Linum usitatissimum
Source: PlantRegMap
Method: promoter scan with the factor's binding motif, no further support

Genes with the motif in their promoter (513):
Lus10000160.g, Lus10000191.g, Lus10000193.g, Lus10000371.g, Lus10000392.g, Lus10000408.g, Lus10000440.g, Lus10000559.g, Lus10000621.g, Lus10000731.g, Lus10000762.g, Lus10000813.g, Lus10000842.g, Lus10001159.g, Lus10001177.g, Lus10001201.g, Lus10001250.g, Lus10001298.g, Lus10001631.g, Lus10001751.g, Lus10001805.g, Lus10001806.g, Lus10001927.g, Lus10001947.g, Lus10001948.g,
Lus10001965.g, Lus10001975.g, Lus10001999.g, Lus10002016.g, Lus10002021.g, Lus10002126.g, Lus10002208.g, Lus10002296.g, Lus10002321.g, Lus10002413.g, Lus10002578.g, Lus10002854.g, Lus10002860.g, Lus10002905.g, Lus10002994.g, Lus10003097.g, Lus10003100.g, Lus10003185.g, Lus10003264.g, Lus10003485.g, Lus10003489.g, Lus10003657.g, Lus10003915.g, Lus10004018.g, Lus10004019.g,
Lus10004043.g, Lus10004096.g, Lus10004112.g, Lus10004180.g, Lus10004205.g, Lus10004273.g, Lus10004326.g, Lus10004341.g, Lus10004579.g, Lus10004641.g, Lus10004662.g, Lus10004766.g, Lus10004892.g, Lus10004893.g, Lus10004958.g, Lus10005040.g, Lus10005083.g, Lus10005120.g, Lus10005214.g, Lus10005245.g, Lus10005334.g, Lus10005424.g, Lus10005546.g, Lus10005670.g, Lus10005736.g,
Lus10005773.g, Lus10005850.g, Lus10006129.g, Lus10006233.g, Lus10006253.g, Lus10006348.g, Lus10006441.g, Lus10006460.g, Lus10006617.g, Lus10006690.g, Lus10006952.g, Lus10007034.g, Lus10007050.g, Lus10007195.g, Lus10007236.g, Lus10007532.g, Lus10007613.g, Lus10007638.g, Lus10007910.g, Lus10008099.g, Lus10008272.g, Lus10008461.g, Lus10008508.g, Lus10008509.g, Lus10008570.g,
Lus10008657.g, Lus10008666.g, Lus10008700.g, Lus10008795.g, Lus10008887.g, Lus10008903.g, Lus10008941.g, Lus10009025.g, Lus10009081.g, Lus10009308.g, Lus10009324.g, Lus10009376.g, Lus10009656.g, Lus10009662.g, Lus10009663.g, Lus10009968.g, Lus10010096.g, Lus10010111.g, Lus10010138.g, Lus10010181.g, Lus10010274.g, Lus10010443.g, Lus10010521.g, Lus10010539.g, Lus10010605.g,
Lus10010654.g, Lus10010709.g, Lus10010789.g, Lus10010838.g, Lus10010865.g, Lus10010873.g, Lus10010900.g, Lus10010953.g, Lus10011006.g, Lus10011133.g, Lus10011202.g, Lus10011203.g, Lus10011204.g, Lus10011266.g, Lus10011278.g, Lus10011280.g, Lus10011334.g, Lus10011402.g, Lus10011529.g, Lus10011623.g, Lus10011662.g, Lus10011671.g, Lus10011976.g, Lus10012003.g, Lus10012035.g,
Lus10012202.g, Lus10012216.g, Lus10012230.g, Lus10012240.g, Lus10012347.g, Lus10012416.g, Lus10012504.g, Lus10012615.g, Lus10012655.g, Lus10012873.g, Lus10012880.g, Lus10012890.g, Lus10012891.g, Lus10012899.g, Lus10012975.g, Lus10013043.g, Lus10013056.g, Lus10013218.g, Lus10013286.g, Lus10013352.g, Lus10013612.g, Lus10013773.g, Lus10013952.g, Lus10014030.g, Lus10014031.g,
Lus10014115.g, Lus10014142.g, Lus10014176.g, Lus10014260.g, Lus10014275.g, Lus10014276.g, Lus10014338.g, Lus10014565.g, Lus10014815.g, Lus10015041.g, Lus10015141.g, Lus10015173.g, Lus10015208.g, Lus10015209.g, Lus10015242.g, Lus10015386.g, Lus10015463.g, Lus10015475.g, Lus10015521.g, Lus10015559.g, Lus10015904.g, Lus10016262.g, Lus10016263.g, Lus10016371.g, Lus10016494.g,
Lus10016549.g, Lus10016555.g, Lus10016740.g, Lus10016743.g, Lus10016763.g, Lus10016805.g, Lus10016887.g, Lus10016957.g, Lus10016992.g, Lus10017064.g, Lus10017126.g, Lus10017233.g, Lus10017412.g, Lus10017426.g, Lus10017467.g, Lus10017571.g, Lus10017673.g, Lus10017791.g, Lus10017792.g, Lus10017988.g, Lus10018041.g, Lus10018042.g, Lus10018094.g, Lus10018243.g, Lus10018260.g,
Lus10018289.g, Lus10018302.g, Lus10018317.g, Lus10018327.g, Lus10018331.g, Lus10018552.g, Lus10018582.g, Lus10018621.g, Lus10018652.g, Lus10018779.g, Lus10018806.g, Lus10018823.g, Lus10018952.g, Lus10018972.g, Lus10018973.g, Lus10019107.g, Lus10019159.g, Lus10019239.g, Lus10019367.g, Lus10019389.g, Lus10019540.g, Lus10019545.g, Lus10019561.g, Lus10019723.g, Lus10019739.g,
Lus10020033.g, Lus10020126.g, Lus10020145.g, Lus10020238.g, Lus10020334.g, Lus10020448.g, Lus10020585.g, Lus10020586.g, Lus10020866.g, Lus10020886.g, Lus10021000.g, Lus10021017.g, Lus10021045.g, Lus10021047.g, Lus10021219.g, Lus10021280.g, Lus10021400.g, Lus10021503.g, Lus10021580.g, Lus10021588.g, Lus10022009.g, Lus10022177.g, Lus10022225.g, Lus10022358.g, Lus10022434.g,
Lus10022447.g, Lus10022458.g, Lus10022543.g, Lus10022547.g, Lus10022604.g, Lus10022737.g, Lus10022792.g, Lus10023221.g, Lus10023323.g, Lus10023375.g, Lus10023387.g, Lus10023388.g, Lus10023416.g, Lus10023417.g, Lus10023683.g, Lus10023763.g, Lus10023835.g, Lus10024209.g, Lus10024358.g, Lus10024361.g, Lus10024609.g, Lus10024692.g, Lus10024867.g, Lus10024948.g, Lus10025113.g,
Lus10025192.g, Lus10025287.g, Lus10025464.g, Lus10025617.g, Lus10025749.g, Lus10025841.g, Lus10025842.g, Lus10025867.g, Lus10025960.g, Lus10025994.g, Lus10026010.g, Lus10026017.g, Lus10026097.g, Lus10026114.g, Lus10026197.g, Lus10026199.g, Lus10026231.g, Lus10026338.g, Lus10026376.g, Lus10026377.g, Lus10026549.g, Lus10026651.g, Lus10026675.g, Lus10026775.g, Lus10026941.g,
Lus10027228.g, Lus10027330.g, Lus10027478.g, Lus10027721.g, Lus10027952.g, Lus10028067.g, Lus10028123.g, Lus10028365.g, Lus10028433.g, Lus10028441.g, Lus10028668.g, Lus10028711.g, Lus10028924.g, Lus10029013.g, Lus10029041.g, Lus10029112.g, Lus10029119.g, Lus10029194.g, Lus10029335.g, Lus10029409.g, Lus10029462.g, Lus10029576.g, Lus10029619.g, Lus10029621.g, Lus10029639.g,
Lus10029647.g, Lus10029674.g, Lus10029681.g, Lus10029832.g, Lus10030162.g, Lus10030221.g, Lus10030242.g, Lus10030265.g, Lus10030470.g, Lus10030522.g, Lus10030543.g, Lus10030700.g, Lus10030723.g, Lus10030743.g, Lus10030809.g, Lus10030847.g, Lus10030851.g, Lus10031003.g, Lus10031152.g, Lus10031161.g, Lus10031280.g, Lus10031371.g, Lus10031374.g, Lus10031431.g, Lus10031473.g,
Lus10031484.g, Lus10031620.g, Lus10031738.g, Lus10031849.g, Lus10031868.g, Lus10032026.g, Lus10032247.g, Lus10032317.g, Lus10032325.g, Lus10032483.g, Lus10032503.g, Lus10032517.g, Lus10032528.g, Lus10032663.g, Lus10032876.g, Lus10033131.g, Lus10033511.g, Lus10033535.g, Lus10033701.g, Lus10033723.g, Lus10033852.g, Lus10033959.g, Lus10034146.g, Lus10034190.g, Lus10034224.g,
Lus10034250.g, Lus10034287.g, Lus10034293.g, Lus10034502.g, Lus10034538.g, Lus10034546.g, Lus10034623.g, Lus10034666.g, Lus10034833.g, Lus10034870.g, Lus10034907.g, Lus10034953.g, Lus10035125.g, Lus10035188.g, Lus10035196.g, Lus10035197.g, Lus10035446.g, Lus10035447.g, Lus10035567.g, Lus10035793.g, Lus10035921.g, Lus10035929.g, Lus10036024.g, Lus10036077.g, Lus10036126.g,
Lus10036193.g, Lus10036220.g, Lus10036333.g, Lus10036337.g, Lus10036396.g, Lus10036462.g, Lus10036538.g, Lus10036574.g, Lus10036595.g, Lus10036603.g, Lus10036605.g, Lus10036662.g, Lus10036678.g, Lus10036725.g, Lus10036787.g, Lus10036788.g, Lus10036929.g, Lus10036971.g, Lus10037134.g, Lus10037141.g, Lus10037294.g, Lus10037391.g, Lus10037492.g, Lus10037531.g, Lus10037752.g,
Lus10037753.g, Lus10037981.g, Lus10038003.g, Lus10038026.g, Lus10038070.g, Lus10038169.g, Lus10038259.g, Lus10038348.g, Lus10038417.g, Lus10038418.g, Lus10038488.g, Lus10038532.g, Lus10038587.g, Lus10038668.g, Lus10038714.g, Lus10038918.g, Lus10038927.g, Lus10038952.g, Lus10039288.g, Lus10039375.g, Lus10039412.g, Lus10039577.g, Lus10039596.g, Lus10039687.g, Lus10039776.g,
Lus10039781.g, Lus10039813.g, Lus10039879.g, Lus10040299.g, Lus10040475.g, Lus10040582.g, Lus10040620.g, Lus10040673.g, Lus10040704.g, Lus10040727.g, Lus10040823.g, Lus10041044.g, Lus10041184.g, Lus10041373.g, Lus10041374.g, Lus10041389.g, Lus10041478.g, Lus10041545.g, Lus10041664.g, Lus10041707.g, Lus10041817.g, Lus10041932.g, Lus10042115.g, Lus10042171.g, Lus10042225.g,
Lus10042256.g, Lus10042545.g, Lus10042549.g, Lus10042686.g, Lus10042753.g, Lus10042894.g, Lus10043017.g, Lus10043134.g, Lus10043211.g, Lus10043247.g, Lus10043284.g, Lus10043384.g, Lus10043449.g

Regulon: Lus10036891.g targets
